Pathway: Vitamin B6 metabolism - Xanthomonas euvesicatoria pv. citrumelo F1
KEGG pathway xax00750
Organism: Xanthomonas euvesicatoria pv. citrumelo F1 (Prokaryotes > Bacteria > other Gammaproteobacteria > Xanthomonas)
Derived from the reference map by orthology, which does not show that the pathway is active here.
Class: Metabolism > Metabolism of cofactors and vitamins

Pyridoxal phosphate biosynthesis, erythrose-4P => pyridoxal-P (module M00124, partly present):
1. D-Erythrose 4-phosphate <=> 4-Phospho-D-erythronate. Reaction R01825. No gene is listed for this step.
2. 4-Phospho-D-erythronate <=> 2-Oxo-3-hydroxy-4-phosphobutanoate. Reaction R04210. No gene is listed for this step.
3. 2-Oxo-3-hydroxy-4-phosphobutanoate <=> O-Phospho-4-hydroxy-L-threonine. O-Phospho-4-hydroxy-L-threonine + 2-Oxoglutarate <=> 2-Oxo-3-hydroxy-4-phosphobutanoate + L-Glutamate (R05085, EC 2.6.1.52). Catalysed by phosphoserine aminotransferase: serC (XACM_1618).
4. O-Phospho-4-hydroxy-L-threonine => 2-Amino-3-oxo-4-phosphonooxybutyrate. O-Phospho-4-hydroxy-L-threonine + NAD+ <=> 2-Amino-3-oxo-4-phosphonooxybutyrate + NADH + H+ (R05681, EC 1.1.1.262). Catalysed by 4-hydroxythreonine-4-phosphate dehydrogenase: pdxA (XACM_0846).
5. 2-Amino-3-oxo-4-phosphonooxybutyrate => 3-Amino-2-oxopropyl phosphate. 2-Amino-3-oxo-4-phosphonooxybutyrate <=> 3-Amino-2-oxopropyl phosphate + CO2 (R07406, EC 1.1.1.262). Catalysed by 4-hydroxythreonine-4-phosphate dehydrogenase: pdxA.
6. 3-Amino-2-oxopropyl phosphate => Pyridoxine phosphate. 3-Amino-2-oxopropyl phosphate + 1-Deoxy-D-xylulose 5-phosphate <=> Pyridoxine phosphate + Orthophosphate + 2 H2O (R05838, EC 2.6.99.2). Catalysed by pyridoxine 5-phosphate synthase: pdxJ (XACM_0014).
7. Pyridoxine phosphate => Pyridoxal phosphate. Pyridoxine phosphate + Oxygen <=> Hydrogen peroxide + Pyridoxal phosphate (R00278, EC 1.4.3.5). Catalysed by pyridoxamine 5'-phosphate oxidase: pdxH (XACM_2944).

Further reactions:
  O-Phospho-4-hydroxy-L-threonine => 4-Hydroxy-L-threonine. O-Phospho-4-hydroxy-L-threonine + H2O <=> 4-Hydroxy-L-threonine + Orthophosphate (R05086, EC 4.2.3.1). Catalysed by threonine synthase: thrC (XACM_1849).
  Pyridoxine <=> Pyridoxal. Pyridoxine + NADP+ <=> Pyridoxal + NADPH + H+ (R01708, EC 1.1.1.65). Catalysed by pyridoxine 4-dehydrogenase: XACM_3989.
  Pyridoxal => Pyridoxal phosphate. ATP + Pyridoxal <=> ADP + Pyridoxal phosphate (R00174, EC 2.7.1.35). Catalysed by pyridoxine kinase: pdxY (XACM_1494).
  Pyridoxine <=> Pyridoxal. Pyridoxine + Oxygen <=> Pyridoxal + Hydrogen peroxide (R01711, EC 1.4.3.5). Catalysed by pyridoxamine 5'-phosphate oxidase: pdxH.
  Pyridoxine => Pyridoxine phosphate. ATP + Pyridoxine <=> ADP + Pyridoxine phosphate (R01909, EC 2.7.1.35). Catalysed by pyridoxine kinase: pdxY.
  Pyridoxamine phosphate => Pyridoxal phosphate. Pyridoxamine phosphate + H2O + Oxygen <=> Pyridoxal phosphate + Ammonia + Hydrogen peroxide (R00277, EC 1.4.3.5). Catalysed by pyridoxamine 5'-phosphate oxidase: pdxH.
  Pyridoxamine <=> Pyridoxal. Pyridoxamine + H2O + Oxygen <=> Pyridoxal + Ammonia + Hydrogen peroxide (R01710, EC 1.4.3.5). Catalysed by pyridoxamine 5'-phosphate oxidase: pdxH.
  Pyridoxamine => Pyridoxamine phosphate. ATP + Pyridoxamine <=> ADP + Pyridoxamine phosphate (R02493, EC 2.7.1.35). Catalysed by pyridoxine kinase: pdxY.
